XMP biosynthesis via de novo pathway in Roseivivax halodurans JCM 10272

Class: Purine metabolism. Proteins placed by automatic annotation (unreviewed entries).

Sub-pathway: XMP from IMP
Step 1 of 1: IMP dehydrogenase (EC 1.1.1.205). Genes: guaB (OCH239_21870, X7EFJ9)
  IMP + NAD(+) + H2O = XMP + NADH + H(+) [RHEA:11708]
